Folate biosynthesis in Desulfovibrio putealis DSM 16056
Subsystem of EMBL GEMs Desulfovibrio putealis DSM 16056, a genome-scale metabolic model of Desulfovibrio putealis DSM 16056. It holds 3 reactions and 2 genes.
The model file names no subsystems; reactions are grouped by the subsystem or pathway that their identifiers have in BiGG, VMH, KEGG or MetaCyc, so a group may be only a fragment of its pathway.

reaction | equation | compartment | EC | gene rule | PMID
Dihydroneopterin aldolase | Dihydroneopterin -> Glycolaldehyde + 2 Amino 4 hydroxy 6 hydroxymethyl 7 8 dihydropteridine | cytosol | - | - | -
Dihydropteroate synthase | 4-Aminobenzoate + 2 Amino 4 hydroxy 6 hydroxymethyl 7 8 dihydropteridine -> Dihydropteroate + H2O | cytosol | - | WP_051271708.1 | -
PABB | Chorismate + Ammonium -> 4-amino-4-deoxychorismate + H2O | cytosol | 2.6.1.85 | WP_051272287.1 | -

Genes: WP_051271708.1, WP_051272287.1